RNA biosynthesis > transcriptional regulation > Homeobox  transcription factor superfamily
Chenopodium quinoa, MapMan bin assignment (PLAZA 5.0)

Identifier: 15.5.3
Parent bin: RNA biosynthesis > transcriptional regulation
Child terms with annotated genes: RNA biosynthesis > transcriptional regulation > Homeobox  transcription factor superfamily > transcription factor (HD-ZIP I/II) (31); RNA biosynthesis > transcriptional regulation > Homeobox  transcription factor superfamily > transcription factor (PINTOX) (2); RNA biosynthesis > transcriptional regulation > Homeobox  transcription factor superfamily > transcription factor (NDX) (4); RNA biosynthesis > transcriptional regulation > Homeobox  transcription factor superfamily > transcription factor (zf-HD) (23); RNA biosynthesis > transcriptional regulation > Homeobox  transcription factor superfamily > transcription factor (HD-ZIP III) (7); RNA biosynthesis > transcriptional regulation > Homeobox  transcription factor superfamily > transcription factor (HD-ZIP IV) (13); RNA biosynthesis > transcriptional regulation > Homeobox  transcription factor superfamily > transcription factor (KNOX) (12); RNA biosynthesis > transcriptional regulation > Homeobox  transcription factor superfamily > transcription factor (BEL) (16); RNA biosynthesis > transcriptional regulation > Homeobox  transcription factor superfamily > transcription factor (WOX) (12); RNA biosynthesis > transcriptional regulation > Homeobox  transcription factor superfamily > transcription factor (HOX) (2); RNA biosynthesis > transcriptional regulation > Homeobox  transcription factor superfamily > transcription factor (PHD) (5); RNA biosynthesis > transcriptional regulation > Homeobox  transcription factor superfamily > transcription factor (LD) (2)

RNA biosynthesis > transcriptional regulation > Homeobox  transcription factor superfamily > transcription factor (HD-ZIP I/II) (31):
LOC110732374, AUR62004911, LOC110732308, LOC110709279, LOC110722475, AUR62028812, LOC110726509, AUR62032758, LOC110694041, AUR62001044, LOC110738874, LOC110713733, LOC110722774, AUR62004541, AUR62014881, AUR62013727, AUR62006027, AUR62040157, LOC110692693, AUR62026261, AUR62031089, LOC110720292, LOC110723559, LOC110700532, LOC110686167,
AUR62018023, LOC110731701, LOC110682129, AUR62031613, LOC110722837, AUR62005746

RNA biosynthesis > transcriptional regulation > Homeobox  transcription factor superfamily > transcription factor (PINTOX) (2):
- AUR62024897
- AUR62030642

RNA biosynthesis > transcriptional regulation > Homeobox  transcription factor superfamily > transcription factor (NDX) (4):
- AUR62034443
- AUR62034492
- LOC110682982 (nodulin homeobox-like)
- LOC110697899 (nodulin homeobox-like)

RNA biosynthesis > transcriptional regulation > Homeobox  transcription factor superfamily > transcription factor (zf-HD) (23):
AUR62004062, AUR62007575, AUR62010925, AUR62010926, AUR62019007, AUR62021437, AUR62021438, AUR62023917, AUR62027182, AUR62027848, AUR62028772, AUR62034420, AUR62034421, AUR62034423, AUR62038329, AUR62039795, AUR62039796, AUR62039797, AUR62044191, LOC110689047, LOC110700594, LOC110726453, LOC110736035

RNA biosynthesis > transcriptional regulation > Homeobox  transcription factor superfamily > transcription factor (HD-ZIP III) (7):
- LOC110729853 (homeobox-leucine zipper protein ATHB-15)
- LOC110705556 (homeobox-leucine zipper protein ATHB-8-like)
- LOC110711821 (homeobox-leucine zipper protein REVOLUTA-like)
- LOC110737279 (homeobox-leucine zipper protein REVOLUTA-like)
- LOC110703814 (homeobox-leucine zipper protein ATHB-8-like)
- LOC110685275 (homeobox-leucine zipper protein ATHB-8-like)
- AUR62022184

RNA biosynthesis > transcriptional regulation > Homeobox  transcription factor superfamily > transcription factor (HD-ZIP IV) (13):
- LOC110714638 (homeobox-leucine zipper protein ANTHOCYANINLESS 2-like)
- LOC110731738 (homeobox-leucine zipper protein ANTHOCYANINLESS 2-like)
- AUR62025469
- LOC110730123 (homeobox-leucine zipper protein HDG5-like)
- LOC110703377 (homeobox-leucine zipper protein GLABRA 2-like)
- AUR62041578
- AUR62011663
- LOC110729692 (homeobox-leucine zipper protein HDG1-like)
- LOC110731377 (homeobox-leucine zipper protein PROTODERMAL FACTOR 2-like)
- LOC110732602 (homeobox-leucine zipper protein HDG5-like)
- AUR62012660
- AUR62016015
- AUR62008768

RNA biosynthesis > transcriptional regulation > Homeobox  transcription factor superfamily > transcription factor (KNOX) (12):
- AUR62005422
- AUR62010576
- AUR62012445
- AUR62012757
- AUR62021901
- AUR62031570
- AUR62034981
- AUR62034982
- AUR62039334
- AUR62039335
- LOC110694200 (homeobox protein knotted-1-like 6)
- LOC110702525 (homeobox protein HD1-like)

RNA biosynthesis > transcriptional regulation > Homeobox  transcription factor superfamily > transcription factor (BEL) (16):
- LOC110724760 (BEL1-like homeodomain protein 7)
- AUR62034527
- AUR62022061
- LOC110699181 (BEL1-like homeodomain protein 9)
- LOC110699160 (BEL1-like homeodomain protein 9)
- AUR62012153
- AUR62019727
- AUR62010720
- AUR62003210
- LOC110730933 (BEL1-like homeodomain protein 9)
- LOC110683568 (BEL1-like homeodomain protein 1)
- AUR62044382
- LOC110724762 (BEL1-like homeodomain protein 11)
- AUR62036372
- AUR62001553
- LOC110705456 (homeobox protein ATH1-like)

RNA biosynthesis > transcriptional regulation > Homeobox  transcription factor superfamily > transcription factor (WOX) (12):
AUR62002048, AUR62009597, AUR62012213, AUR62014909, AUR62017610, AUR62031114, AUR62035466, AUR62042276, AUR62043402, LOC110682165, LOC110693812, LOC110699448

RNA biosynthesis > transcriptional regulation > Homeobox  transcription factor superfamily > transcription factor (HOX) (2):
- LOC110736285 (homeobox-DDT domain protein RLT1-like)
- LOC110700961 (homeobox-DDT domain protein RLT1-like)

RNA biosynthesis > transcriptional regulation > Homeobox  transcription factor superfamily > transcription factor (PHD) (5):
- AUR62016216
- LOC110700292 (homeobox protein HAT3.1-like)
- LOC110704828 (homeobox protein HOX1A-like)
- LOC110727546 (homeobox protein HAT3.1-like)
- LOC110738221 (pathogenesis-related homeodomain protein-like)

RNA biosynthesis > transcriptional regulation > Homeobox  transcription factor superfamily > transcription factor (LD) (2):
- LOC110712300 (homeobox protein LUMINIDEPENDENS-like)
- LOC110739300 (homeobox protein LUMINIDEPENDENS-like)
